MapMan bin: RNA biosynthesis > organelle machinery > RNA polymerase activities > plastid-encoded RNA polymerase (PEP) complex > essential co-factor components > component FLN2
Species: Beta vulgaris subsp. vulgaris
Database: MapMan bin assignment (MapMan store resource 534)
Identifier: 15.6.1.2.2.13
Parent bin: RNA biosynthesis > organelle machinery > RNA polymerase activities > plastid-encoded RNA polymerase (PEP) complex > essential co-factor components

Genes assigned to this bin (1):
- bv6_136290_jzyk
